A KEGG organism pathway
Organism: Rhinopithecus roxellana (golden snub-nosed monkey) (Eukaryotes > Animals > Mammals > Primates)
Projected from a reference pathway through KEGG orthologs, so not all of it need apply to this organism.

[Interactions and regulation (reference wiring, genes placed by orthology)]
  PTPRC activates HCK/LYN by dephosphorylation.
  HCK/LYN activates 104670100 [FCGR1A], FCGR2A, 104671953 [FCGR3] and GAB2 by phosphorylation.
  GAB2 binds PIK3CD group (PIK3CD, PIK3CB, PIK3CA, PIK3R3, PIK3R1, PIK3R2).
  PIK3CD group activates PLCG1/PLCG2 by binding.
  PIK3CD group indirectly activates the complex of DNM2 + BIN1/AMPH.
  PIK3CD group activates Phosphatidylinositol-3,4,5-trisphosphate.
  Phosphatidylinositol-3,4,5-trisphosphate binds PLCG1/PLCG2.
  Phosphatidylinositol-3,4,5-trisphosphate activates PLD1/PLD2 and AKT1 group (AKT1, AKT2, AKT3, 115893905 [AKT]).
  Phosphatidylinositol-3,4,5-trisphosphate indirectly activates MYO10.
  AKT1 group activates RPS6KB1/RPS6KB2.
  PLCG1/PLCG2 activates D-myo-Inositol 1,4,5-trisphosphate and Diacylglycerol.
  Diacylglycerol activates PRKCD/PRKCE.
  PRKCD/PRKCE inhibits MARCKS/MARCKSL1 by phosphorylation.
  PRKCD/PRKCE activates RAF1 and PLA2G6.
  RAF1 activates MAP2K1 by phosphorylation.
  MAP2K1 activates MAPK1/MAPK3 by phosphorylation.
  MAPK1/MAPK3 activates PLA2G4A group (PLA2G4A, PLA2G4F, PLA2G4B, PLA2G4E, PLA2G4D, PLA2G4C, 115897634 [PLA2G4]).
  PLA2G4A group activates Arachidonate.
  PLA2G6 activates Arachidonate.
  PLD1/PLD2 activates SPHK2/SPHK1.
  PLD1/PLD2 activates Phosphatidate.
  Phosphatidate activates PIP5K1B/PIP5K1C/PIP5K1A and PLPP3 group (PLPP3, PLPP1, PLPP2, 104673869 [PLPP1_2_3]).
  PLPP3 group activates Diacylglycerol.
  PIP5K1B/PIP5K1C/PIP5K1A activates 1-Phosphatidyl-D-myo-inositol 4,5-bisphosphate.
  1-Phosphatidyl-D-myo-inositol 4,5-bisphosphate binds GSN/SCIN (indirect effect).
  1-Phosphatidyl-D-myo-inositol 4,5-bisphosphate activates WAS.
  WAS activates ACTR2 group (ACTR2, ACTR3B, ACTR3, ARPC5L, ARPC5, ARPC4, ARPC3, ARPC1B, ARPC1A, ARPC2).
  SPHK2/SPHK1 activates Sphingosine 1-phosphate.
  104671953 [FCGR3] binds SYK.
  104671953 [FCGR3] binds CRKL/CRK (indirect effect).
  SYK activates PIK3CD group and PLCG1/PLCG2 by phosphorylation.
  SYK indirectly activates PLD1/PLD2, ARF6 and VAV2/VAV1/VAV3.
  ARF6 activates PLD1/PLD2 and PIP5K1B/PIP5K1C/PIP5K1A.
  VAV2/VAV1/VAV3 activates RAC1/RAC2.
  VAV2/VAV1/VAV3 indirectly activates CDC42.
  CDC42 activates the complex of WAS + VASP.
  RAC1/RAC2 activates PIP5K1B/PIP5K1C/PIP5K1A and PAK1.
  RAC1/RAC2 indirectly activates WASF1/WASF2/WASF3 and ARF6.
  WASF1/WASF2/WASF3 activates ACTR2 group.
  PAK1 activates LIMK1/LIMK2 by phosphorylation.
  LIMK1/LIMK2 inhibits CFL2/CFL1/104655970 [CFL] by phosphorylation.
  CRKL/CRK activates DOCK1 by binding.
  DOCK1 activates RAC1/RAC2.
  FCGR2A binds SYK.
  FCGR2A binds CRKL/CRK (indirect effect).
  104670100 [FCGR1A] binds SYK.
  104670100 [FCGR1A] binds CRKL/CRK (indirect effect).
  FCGR2B binds INPP5D/INPPL1.
  LAT binds PIK3CD group.
  104664696 [IGH]/104674294 [IGH]/104677074 [IGH] activates 104670100 [FCGR1A], FCGR2A and 104671953 [FCGR3] by binding.
  Calcium cation activates PRKCA/PRKCB/PRKCG and GSN/SCIN.
  PRKCA/PRKCB/PRKCG activates PLA2G6 and NCF1.
  ASAP2/ASAP3/ASAP1 activates ARF6.

[Genes]
  104664696: immunoglobulin heavy chain [K06856]
  104674294: immunoglobulin heavy chain [K06856]
  104677074: immunoglobulin heavy chain [K06856]
  104670100: high affinity immunoglobulin gamma Fc receptor I isoform X1 [K06498]
  FCGR2A (104669518): low affinity immunoglobulin gamma Fc region receptor II-a isoform X1 [K06472]
  104671953: LOW QUALITY PROTEIN: low affinity immunoglobulin gamma Fc region receptor III [K06463]
  PTPRC (104658267): receptor-type tyrosine-protein phosphatase C isoform X1 [K06478; EC 3.1.3.48]
  HCK (104653712): tyrosine-protein kinase HCK [K08893; EC 2.7.10.2]
  LYN (104661780): tyrosine-protein kinase Lyn isoform X1 [K05854; EC 2.7.10.2]
  SYK (104662008): tyrosine-protein kinase SYK isoform X1 [K05855; EC 2.7.10.2]
  PIK3CD (104663050): phosphatidylinositol 4,5-bisphosphate 3-kinase catalytic subunit delta isoform isoform X1 [K00922; EC 2.7.1.153]
  PIK3CB (104665061): phosphatidylinositol 4,5-bisphosphate 3-kinase catalytic subunit beta isoform isoform X1 [K00922; EC 2.7.1.153]
  PIK3CA (104670605): phosphatidylinositol 4,5-bisphosphate 3-kinase catalytic subunit alpha isoform [K00922; EC 2.7.1.153]
  PIK3R3 (104662124): phosphatidylinositol 3-kinase regulatory subunit gamma [K02649]
  PIK3R1 (104675620): phosphatidylinositol 3-kinase regulatory subunit alpha isoform X1 [K02649]
  PIK3R2 (104680672): phosphatidylinositol 3-kinase regulatory subunit beta [K02649]
  AKT1 (104673041): RAC-alpha serine/threonine-protein kinase [K04456; EC 2.7.11.1]
  AKT2 (104676121): RAC-beta serine/threonine-protein kinase isoform X1 [K04456; EC 2.7.11.1]
  AKT3 (104654186): RAC-gamma serine/threonine-protein kinase isoform X1 [K04456; EC 2.7.11.1]
  115893905: RAC-gamma serine/threonine-protein kinase isoform X1 [K04456; EC 2.7.11.1]
  RPS6KB1 (104662932): ribosomal protein S6 kinase beta-1 isoform X1 [K04688; EC 2.7.11.1]
  RPS6KB2 (104664740): ribosomal protein S6 kinase beta-2 isoform X1 [K04688; EC 2.7.11.1]
  PLCG1 (104672220): 1-phosphatidylinositol 4,5-bisphosphate phosphodiesterase gamma-1 isoform X1 [K01116; EC 3.1.4.11]
  PLCG2 (104671624): 1-phosphatidylinositol 4,5-bisphosphate phosphodiesterase gamma-2 [K05859; EC 3.1.4.11]
  PRKCD (104672393): protein kinase C delta type isoform X1 [K06068; EC 2.7.11.13]
  PRKCE (104663184): protein kinase C epsilon type [K18050; EC 2.7.11.13]
  RAF1 (104673299): RAF proto-oncogene serine/threonine-protein kinase isoform X2 [K04366; EC 2.7.11.1]
  MAP2K1 (104662575): dual specificity mitogen-activated protein kinase kinase 1 [K04368; EC 2.7.12.2]
  MAPK1 (104676897): mitogen-activated protein kinase 1 [K04371; EC 2.7.11.24]
  MAPK3 (104681150): LOW QUALITY PROTEIN: mitogen-activated protein kinase 3 [K04371; EC 2.7.11.24]
  PLA2G4A (104664371): cytosolic phospholipase A2 isoform X1 [K16342; EC 3.1.1.4]
  PLA2G4F (104665267): cytosolic phospholipase A2 zeta [K16342; EC 3.1.1.4]
  PLA2G4B (104666910): cytosolic phospholipase A2 beta [K16342; EC 3.1.1.4]
  PLA2G4E (104666913): cytosolic phospholipase A2 epsilon isoform X1 [K16342; EC 3.1.1.4]
  PLA2G4D (104666914): cytosolic phospholipase A2 delta [K16342; EC 3.1.1.4]
  PLA2G4C (104673480): cytosolic phospholipase A2 gamma [K16342; EC 3.1.1.4]
  115897634: cytosolic phospholipase A2 zeta-like [K16342; EC 3.1.1.4]
  PLA2G6 (104682532): 85/88 kDa calcium-independent phospholipase A2 isoform X1 [K16343; EC 3.1.1.4]
  MARCKS (104657115): myristoylated alanine-rich C-kinase substrate [K12561]
  MARCKSL1 (104655003): MARCKS-related protein [K13536]
  PLD1 (104666985): phospholipase D1 isoform X1 [K01115; EC 3.1.4.4]
  PLD2 (104663087): phospholipase D2 [K01115; EC 3.1.4.4]
  PLPP3 (104664269): phospholipid phosphatase 3 [K01080; EC 3.1.3.4, 3.1.3.113, 3.1.3.114, 3.1.3.115]
  104673869: phospholipid phosphatase 2 isoform X1 [K01080; EC 3.1.3.4, 3.1.3.113, 3.1.3.114, 3.1.3.115]
  PLPP1 (104680488): phospholipid phosphatase 1 isoform X1 [K01080; EC 3.1.3.4, 3.1.3.113, 3.1.3.114, 3.1.3.115]
  PLPP2 (115899223): phospholipid phosphatase 2 isoform X1 [K01080; EC 3.1.3.4, 3.1.3.113, 3.1.3.114, 3.1.3.115]
  SPHK2 (104666560): sphingosine kinase 2 isoform X2 [K04718; EC 2.7.1.91]
  SPHK1 (104681274): sphingosine kinase 1 isoform X1 [K04718; EC 2.7.1.91]
  PRKCA (104675428): protein kinase C alpha type isoform X1 [K02677; EC 2.7.11.13]
  PRKCB (104665907): protein kinase C beta type isoform X1 [K19662; EC 2.7.11.13]
  PRKCG (104676027): protein kinase C gamma type isoform X1 [K19663; EC 2.7.11.13]
  NCF1 (104681251): neutrophil cytosol factor 1 isoform X2 [K08011]
  GSN (104655849): gelsolin isoform X1 [K05768]
  SCIN (104676707): adseverin [K05768]
  VAV2 (104669784): guanine nucleotide exchange factor VAV2 [K05730]
  VAV1 (104665356): proto-oncogene vav [K05730]
  VAV3 (104671354): guanine nucleotide exchange factor VAV3 isoform X1 [K05730]
  CDC42 (104663221): cell division control protein 42 homolog [K04393]
  WAS (104660661): wiskott-Aldrich syndrome protein isoform X1 [K05747]
  VASP (104673438): vasodilator-stimulated phosphoprotein isoform X1 [K06274]
  ACTR2 (104656189): actin-related protein 2 isoform X1 [K17260]
  ACTR3B (104678722): actin-related protein 3B isoform X1 [K18584]
  ACTR3 (104654391): actin-related protein 3 isoform X1 [K18584]
  ARPC1B (104672078): actin-related protein 2/3 complex subunit 1B isoform X1 [K05757]
  ARPC1A (104672079): actin-related protein 2/3 complex subunit 1A [K05757]
  ARPC2 (104660013): actin-related protein 2/3 complex subunit 2 [K05758]
  ARPC3 (104674796): actin-related protein 2/3 complex subunit 3 [K05756]
  ARPC4 (104667161): actin-related protein 2/3 complex subunit 4 [K05755]
  ARPC5L (104664378): actin-related protein 2/3 complex subunit 5-like protein [K05754]
  ARPC5 (104666805): actin-related protein 2/3 complex subunit 5 [K05754]
  RAC1 (104665823): ras-related C3 botulinum toxin substrate 1 [K04392]
  RAC2 (104682502): ras-related C3 botulinum toxin substrate 2 [K07860]
  WASF1 (104664499): wiskott-Aldrich syndrome protein family member 1 [K05753]
  WASF2 (104675723): wiskott-Aldrich syndrome protein family member 2 [K05748]
  WASF3 (104671579): wiskott-Aldrich syndrome protein family member 3 isoform X2 [K06083]
  PAK1 (104664316): serine/threonine-protein kinase PAK 1 isoform X5 [K04409; EC 2.7.11.1]
  LIMK1 (104681244): LIM domain kinase 1 isoform X2 [K05743; EC 2.7.11.1]
  LIMK2 (104660353): LIM domain kinase 2 isoform X1 [K05744; EC 2.7.11.1]
  CFL2 (104673366): cofilin-2 isoform X1 [K05765]
  CFL1 (104664809): cofilin-1 isoform X1 [K05765]
  104655970: cofilin-1 [K05765]
  PIP5K1B (104662064): phosphatidylinositol 4-phosphate 5-kinase type-1 beta isoform X1 [K00889; EC 2.7.1.68]
  PIP5K1C (104665440): phosphatidylinositol 4-phosphate 5-kinase type-1 gamma isoform X1 [K00889; EC 2.7.1.68]
  PIP5K1A (104681048): phosphatidylinositol 4-phosphate 5-kinase type-1 alpha isoform X1 [K00889; EC 2.7.1.68]
  ARF6 (104682753): ADP-ribosylation factor 6 [K07941]
  CRKL (104666852): crk-like protein [K04438]
  CRK (104670311): adapter molecule crk isoform X1 [K04438]
  DOCK1 (104658119): dedicator of cytokinesis protein 1 isoform X1 [K13708]
  ASAP2 (104675228): arf-GAP with SH3 domain, ANK repeat and PH domain-containing protein 2 isoform X1 [K12488]
  ASAP3 (104656130): LOW QUALITY PROTEIN: arf-GAP with SH3 domain, ANK repeat and PH domain-containing protein 3 [K12488]
  ASAP1 (104669223): arf-GAP with SH3 domain, ANK repeat and PH domain-containing protein 1 isoform X1 [K12488]
  FCGR2B (104670387): low affinity immunoglobulin gamma Fc region receptor II-b isoform X1 [K12560]
  INPP5D (104654059): LOW QUALITY PROTEIN: phosphatidylinositol 3,4,5-trisphosphate 5-phosphatase 1 [K03084; EC 3.1.3.86]
  INPPL1 (104665152): LOW QUALITY PROTEIN: phosphatidylinositol 3,4,5-trisphosphate 5-phosphatase 2 [K15909; EC 3.1.3.86]
  GAB2 (104664301): GRB2-associated-binding protein 2 isoform X1 [K08091]
  LAT (104682138): linker for activation of T-cells family member 1 isoform X1 [K07362]
  DNM2 (104670461): dynamin-2 isoform X1 [K23484; EC 3.6.5.5]
  BIN1 (104662435): myc box-dependent-interacting protein 1 isoform X2 [K12562]
  AMPH (104663132): amphiphysin isoform X1 [K12562]
  MYO10 (104656646): unconventional myosin-X isoform X1 [K12559]

[Compounds on the reference map, across all species]
Calcium cation; Diacylglycerol; Arachidonate; Phosphatidate; D-myo-Inositol 1,4,5-trisphosphate; 1-Phosphatidyl-D-myo-inositol 4,5-bisphosphate; Phosphatidylinositol-3,4,5-trisphosphate; Sphingosine 1-phosphate

The pathway described above: Fc gamma R-mediated phagocytosis - Rhinopithecus roxellana (golden snub-nosed monkey)
KEGG pathway rro04666
Class: Organismal Systems > Immune system

Phagocytosis plays an essential role in host-defense mechanisms through the uptake and destruction of infectious pathogens. Specialized cell types including macrophages, neutrophils, and monocytes take part in this process in higher organisms. After opsonization with antibodies (IgG), foreign extracellular materials are recognized by Fc gamma receptors. Cross-linking of Fc gamma receptors initiates a variety of signals mediated by tyrosine phosphorylation of multiple proteins, which lead through the actin cytoskeleton rearrangements and membrane remodeling to the formation of phagosomes. Nascent phagosomes undergo a process of maturation that involves fusion with lysosomes. The acquisition of lysosomal proteases and release of reactive oxygen species are crucial for digestion of engulfed materials in phagosomes.

[Related pathways]
  Calcium signaling pathway; Lysosome; Endocytosis; Regulation of actin cytoskeleton
